Glycerophospholipid metabolism in Saccharococcus thermophilus

Class: Membrane lipid metabolism. Proteins placed by automatic annotation (unreviewed entries).

Member: glycerol-3-phosphate dehydrogenase [NAD(P)(+)] (EC 1.1.1.94); glycerol-3-phosphate dehydrogenase (NAD(+)) (EC 1.1.1.8). Genes: gpsA (BDD39_001631, A0A846MDM6)
  sn-glycerol 3-phosphate + NAD(+) = dihydroxyacetone phosphate + NADH + H(+) [RHEA:11092]
  sn-glycerol 3-phosphate + NADP(+) = dihydroxyacetone phosphate + NADPH + H(+) [RHEA:11096]
Member: heptaprenylglyceryl phosphate synthase (EC 2.5.1.n9). Genes: pcrB (BDD39_003071, A0A846MLP3)
  sn-glycerol 1-phosphate + all-trans-heptaprenyl diphosphate = 3-heptaprenyl-sn-glycero-1-phosphate + diphosphate [RHEA:33495]
